EMBL GEMs Kordiimonas gwangyangensis DSM 19435 JCM 12864: Valine, leucine, and isoleucine metabolism
Organism: Kordiimonas gwangyangensis DSM 19435 JCM 12864
21 reactions and 16 genes.
The model file names no subsystems; reactions are grouped by the subsystem or pathway that their identifiers have in BiGG, VMH, KEGG or MetaCyc, so a group may be only a fragment of its pathway.

- H2O + (S)-3-Hydroxyisobutyryl-CoA => CoA + H+ + 3-Hydroxy-2-methylpropanoate in the cytosol. 3-hydroxyisobutyryl-CoA hydrolase (EC 3.1.2.4), no gene assigned.
- NAD+ + 3-Hydroxy-2-methylpropanoate => H+ + NADH + (S)-Methylmalonate semialdehyde in the cytosol. 3-hydroxyisobutyrate dehydrogenase (EC 1.1.1.35), encoded by WP_020399588.1.
- H+ + 2 Pyruvate => (S)-2-Acetolactate + CO2 in the cytosol. Acetolactate synthase (EC 2.2.1.6), encoded by WP_020401349.1 or (WP_020400060.1 and WP_020400061.1).
- (R)-2,3-Dihydroxy-3-methylbutanoate + NADP+ <=> (S)-2-Acetolactate + H+ + NADPH in the cytosol. Ketol-acid reductoisomerase (2,3-dihydroxy-3-methylbutanoate) (EC 1.1.1.86), encoded by WP_020400062.1.
- O2 + 2 Isobutyryl-CoA => 2 H2O + 2 2-Methylprop-2-enoyl-CoA in the cytosol. Acyl CoA dehydrogenase  isobutyryl CoA (EC 1.3.99.2), encoded by WP_020401151.1.
- (R)-2,3-Dihydroxy-3-methylbutanoate => 3-Methyl-2-oxobutanoate + H2O in the cytosol. Dihydroxy-acid dehydratase (2,3-dihydroxy-3-methylbutanoate) (EC 4.2.1.9), encoded by WP_020401111.1.
- 3-Methyl-2-oxobutanoate + Acetyl-CoA + H2O => 3-Carboxy-3-hydroxy-4-methylpentanoate + CoA + H+ in the cytosol. 2-isopropylmalate synthase (EC 2.3.3.13), encoded by WP_020400066.1.
- 2-Isopropylmaleate + H2O <=> 3-Carboxy-3-hydroxy-4-methylpentanoate in the cytosol. 2-isopropylmalate hydratase (EC 4.2.1.33), encoded by WP_020401381.1 or (WP_020401380.1 and WP_020401381.1).
- H2O + NAD+ + L-Valine <=> 3-Methyl-2-oxobutanoate + H+ + NADH + Ammonium in the cytosol. Valine dehydrogenase (EC 1.4.1.23, 1.4.1.9), encoded by WP_020399219.1.
- 2-Oxoglutarate + L-Valine <=> 3-Methyl-2-oxobutanoate + L-Glutamate in the cytosol. Valine transaminase (EC 2.6.1.6), encoded by WP_020398451.1 or WP_020400026.1.
- 2-Oxoglutarate + L-Isoleucine <=> (S)-3-Methyl-2-oxopentanoate + L-Glutamate in the cytosol. Isoleucine transaminase (EC 2.6.1.42), encoded by WP_020400026.1.
- 2-Oxoglutarate + L-Leucine <=> 4-Methyl-2-oxopentanoate + L-Glutamate in the cytosol. Leucine transaminase (EC 2.6.1.67), encoded by WP_020398451.1.
- 4-Methyl-2-oxopentanoate + L-Glutamate => 2-Oxoglutarate + L-Leucine in the cytosol. Leucine transaminase (irreversible) (EC 2.6.1.67), encoded by WP_020400026.1.
- H2O + L-Leucine + NAD+ <=> 4-Methyl-2-oxopentanoate + H+ + NADH + Ammonium in the cytosol. L leucine dehydrogenase (EC 1.4.1.9), encoded by WP_020399219.1.
- 3-Carboxy-2-hydroxy-4-methylpentanoate + NAD+ => 3-Carboxy-4-methyl-2-oxopentanoate + H+ + NADH in the cytosol. 3-isopropylmalate dehydrogenase (EC 1.1.1.85), encoded by WP_020401379.1.
- 3-Carboxy-4-methyl-2-oxopentanoate + H+ => 4-Methyl-2-oxopentanoate + CO2 in the cytosol. 2-Oxo-4-methyl-3-carboxypentanoate decarboxylation (EC 1.1.1.85), spontaneous (no gene).
- 3-Carboxy-2-hydroxy-4-methylpentanoate <=> 2-Isopropylmaleate + H2O in the cytosol. 3-isopropylmalate dehydratase (EC 4.2.1.33), encoded by WP_020401381.1 or (WP_020401380.1 and WP_020401381.1).
- L-Threonine => 2-Oxobutanoate + Ammonium in the cytosol. L-threonine deaminase (EC 4.3.1.19), encoded by WP_025896491.1 or WP_035920976.1.
- 2-Oxobutanoate + H+ + Pyruvate => (S)-2-Aceto-2-hydroxybutanoate + CO2 in the cytosol. 2-aceto-2-hydroxybutanoate synthase (EC 2.2.1.6), encoded by WP_020400060.1 and WP_020400061.1.
- (S)-2-Aceto-2-hydroxybutanoate + H+ + NADPH <=> (R)-2,3-Dihydroxy-3-methylpentanoate + NADP+ in the cytosol. Ketol-acid reductoisomerase (2-Acetolactate) (EC 1.1.1.86), encoded by WP_020400062.1.
- (R)-2,3-Dihydroxy-3-methylpentanoate => (S)-3-Methyl-2-oxopentanoate + H2O in the cytosol. Dihydroxy-acid dehydratase (2,3-dihydroxy-3-methylpentanoate) (EC 4.2.1.9), encoded by WP_020401111.1.

Genes: WP_020400060.1, WP_020400061.1, WP_020401349.1, WP_020401151.1, WP_020401111.1, WP_020399588.1, WP_020400026.1, WP_020401379.1, WP_020401381.1, WP_020401380.1, WP_020400066.1, WP_020400062.1, WP_020398451.1, WP_020399219.1, WP_025896491.1, WP_035920976.1